Organism: Anopheles farauti. Proteins placed by automatic annotation (unreviewed entries).

Sub-pathway: D-glucuronate from myo-inositol
Step 1 of 1: inositol oxygenase (EC 1.13.99.1). Genes: AFAF012832 (A0A182QLX0)
  myo-inositol + O2 = D-glucuronate + H2O + H(+) [RHEA:23696]

Pathway: myo-inositol degradation into D-glucuronate (polyol metabolism) in Anopheles farauti.
